S-adenosyl-L-methionine biosynthesis

Organism: Zea mays CML247
Source: MaizeGDB_E2P2_CML247 E2P2 pathway table (computationally predicted pathway/genome database)

Reactions in order:
1. ATP + L-methionine + H2O => S-adenosyl-L-methionine + phosphate + diphosphate (EC 2.5.1.6; S-ADENMETSYN-RXN)
   enzyme: methionine adenosyltransferase, encoded by Zm00023ab134410, Zm00023ab341870, Zm00023ab350540, Zm00023ab365680, Zm00023ab429590

Genes (5): Zm00023ab134410, Zm00023ab341870, Zm00023ab350540, Zm00023ab365680, Zm00023ab429590

Identifier: SAM-PWY
Synonyms: S-adenosylmethionine biosynthesis
Pathway class: S-adenosyl-L-methionine Biosynthesis
Part of: L-methionine salvage cycle II (plants)
Linked pathways: L-methionine -> L-methionine biosynthesis I
Evidence in the reference record: experimental

Summary (from the reference record of this pathway):
The biosynthesis of S-adenosylmethionine (SAM), an important methyl donor, is from methionine. The condensation of methionine and ATP results in a positively charged and thus active sulfonium ion in SAM, and consequently the bounded methyl group can be easily transferred to methyl acceptors.
